A KEGG organism pathway
Organism: Corynebacterium aquilae (Prokaryotes > Bacteria > Actinomycetota > Corynebacterium)
The steps and any description are KEGG's general ones. This genome's genes are matched to them by orthology.

Reactions:
- L-Asparaginyl-tRNA(Asn) => L-Aspartyl-tRNA(Asn). L-Asparaginyl-tRNA(Asn) + L-Glutamate + Orthophosphate + ADP <=> L-Aspartyl-tRNA(Asn) + L-Glutamine + ATP + H2O (R04212, EC 6.3.5.6). Catalysed by aspartyl-tRNA(Asn)/glutamyl-tRNA(Gln) amidotransferase subunit A: CAQU_05370; aspartyl-tRNA(Asn)/glutamyl-tRNA(Gln) amidotransferase subunit B: CAQU_05400; aspartyl-tRNA(Asn)/glutamyl-tRNA(Gln) amidotransferase subunit C: CAQU_05365.
- Glutaminyl-tRNA => L-Glutamyl-tRNA(Gln). Glutaminyl-tRNA + L-Glutamate + Orthophosphate + ADP <=> L-Glutamyl-tRNA(Gln) + L-Glutamine + ATP + H2O (R03905, EC 6.3.5.7). Catalysed by aspartyl-tRNA(Asn)/glutamyl-tRNA(Gln) amidotransferase subunit A: CAQU_05370; aspartyl-tRNA(Asn)/glutamyl-tRNA(Gln) amidotransferase subunit B: CAQU_05400; aspartyl-tRNA(Asn)/glutamyl-tRNA(Gln) amidotransferase subunit C: CAQU_05365.
- L-Glutamate => L-Glutamyl-tRNA(Glu). tRNA(Glu) + L-Glutamate + ATP <=> L-Glutamyl-tRNA(Glu) + Diphosphate + AMP (R05578, EC 6.1.1.17). Catalysed by glutamyl-tRNA synthetase: CAQU_00605, CAQU_05590.

Other genes on the map:
- CAQU_00065: tRNA-Ala [K14218]
- CAQU_10210: tRNA-Ala [K14218]
- CAQU_10215: tRNA-Ala [K14218]
- CAQU_00505: tRNA-Arg [K14219]
- CAQU_00520: tRNA-Arg [K14219]
- CAQU_03680: tRNA-Arg [K14219]
- CAQU_05070: tRNA-Arg [K14219]
- CAQU_09640: tRNA-Arg [K14219]
- CAQU_08955: tRNA-Asn [K14220]
- CAQU_10325: tRNA-Asp [K14221]
- CAQU_10330: tRNA-Asp [K14221]
- CAQU_07165: tRNA-Cys [K14222]
- CAQU_04310: tRNA-Gln [K14223]
- CAQU_05595: tRNA-Gln [K14223]
- CAQU_05600: tRNA-Glu [K14224]
- CAQU_05615: tRNA-Glu [K14224]
- CAQU_10335: tRNA-Glu [K14224]
- CAQU_07160: tRNA-Gly [K14225]
- CAQU_07175: tRNA-Gly [K14225]
- CAQU_07185: tRNA-Gly [K14225]
- CAQU_09515: tRNA-Gly [K14225]
- CAQU_11570: tRNA-Gly [K14225]
- CAQU_09655: tRNA-His [K14226]
- CAQU_00060: tRNA-Ile [K14227]
- CAQU_00175: tRNA-Leu [K14228]
- CAQU_04380: tRNA-Leu [K14228]
- CAQU_05765: tRNA-Leu [K14228]
- CAQU_06455: tRNA-Leu [K14228]
- CAQU_10055: tRNA-Leu [K14228]
- CAQU_09670: tRNA-Lys [K14229]
- CAQU_10340: tRNA-Lys [K14229]
- CAQU_01590: tRNA-Met [K14230]
- CAQU_03080: tRNA-Met [K14230]
- CAQU_08950: tRNA-Met [K14230]
- CAQU_10320: tRNA-Phe [K14231]
- CAQU_00825: tRNA-Pro [K14232]
- CAQU_06095: tRNA-Pro [K14232]
- CAQU_09510: tRNA-Pro [K14232]
- CAQU_00475: tRNA-Ser [K14233]
- CAQU_00500: tRNA-Ser [K14233]
- CAQU_00585: tRNA-Ser [K14233]
- CAQU_00660: tRNA-Ser [K14233]
- CAQU_00975: tRNA-Thr [K14234]
- CAQU_01585: tRNA-Thr [K14234]
- CAQU_10840: tRNA-Thr [K14234]
- CAQU_01595: tRNA-Trp [K14235]
- CAQU_01570: tRNA-Tyr [K14236]
- CAQU_07155: tRNA-Val [K14237]
- CAQU_07170: tRNA-Val [K14237]
- CAQU_07180: tRNA-Val [K14237]
- CAQU_08880: tRNA-Val [K14237]

Name of this pathway: Aminoacyl-tRNA biosynthesis - Corynebacterium aquilae
KEGG pathway caqu00970
Class: Genetic Information Processing > Translation
